Aminoacyl-tRNA biosynthesis in unclassified Agathobaculum (metagenomic species pangenome msp_1128)
Subsystem of Gut microbiome atlas model msp_1128, a genome-scale metabolic model of unclassified Agathobaculum (metagenomic species pangenome msp_1128). It holds 14 reactions.
The model file names no subsystems; reactions are grouped by the subsystem or pathway that their identifiers have in BiGG, VMH, KEGG or MetaCyc, so a group may be only a fragment of its pathway.

reaction | equation | compartment | EC | gene rule | PMID
rxn06300: L-Alanine:tRNA(Ala) ligase (AMP-forming) | ATP + L-Alanine + H+ + tRNA(Ala) -> PPi + AMP + L-Alanyl-tRNA | cytosol | 6.1.1.7 | - | -
rxn06432: L-Arginine:tRNA(Arg) ligase (AMP-forming) | ATP + L-Arginine + H+ + tRNA(Arg) -> PPi + AMP + L-Arginyl-tRNA | cytosol | 6.1.1.19 | - | -
rxn06435: L-Cysteine:tRNA(Cys) ligase (AMP-forming) | ATP + H+ + L-Cysteine + tRNA(Cys) -> PPi + AMP + L-Cysteinyl-tRNA(Cys) | cytosol | 6.1.1.16 | - | -
rxn06437: L-Glutamine:tRNA(Gln) ligase (AMP-forming) | ATP + L-Glutamine + H+ + tRNA(Gln) -> PPi + AMP + Gln-tRNA(Gln) | cytosol | 6.1.1.18 | - | -
rxn06440: L-Isoleucine:tRNA(Ile) ligase (AMP-forming) | ATP + H+ + L-Isoleucine + tRNA(Ile) -> PPi + AMP + L-Isoleucyl-tRNA(Ile) | cytosol | 6.1.1.5 | - | -
rxn06441: L-Leucine:tRNA(Leu) ligase (AMP-forming) | ATP + H+ + L-Leucine + tRNA(Leu) -> PPi + AMP + L-Leucyl-tRNA | cytosol | 6.1.1.4 | - | -
rxn06443: L-Methionine:tRNAMet ligase (AMP-forming) | ATP + L-Methionine + H+ + tRNA(Met) -> PPi + AMP + L-Methionyl-tRNA | cytosol | 6.1.1.10 | - | -
rxn06444: L-Phenylalanine:tRNA(Ala) ligase (AMP-forming) | ATP + L-Phenylalanine + H+ + tRNA(Phe) -> PPi + AMP + L-Phenylalanyl-tRNA(Phe) | cytosol | 6.1.1.20 | - | -
rxn06445: L-Proline:tRNA(Pro) ligase (AMP-forming) | ATP + H+ + L-Proline + tRNA(Pro) -> PPi + AMP + L-Prolyl-tRNA(Pro) | cytosol | 6.1.1.15 | - | -
rxn06446: L-Serine:tRNA(Ser) ligase (AMP-forming) | ATP + L-Serine + tRNA(Ser) -> PPi + AMP + L-Seryl-tRNA(Ser) | cytosol | 6.1.1.11 | - | -
rxn06447: L-Threonine:tRNA(Thr) ligase (AMP-forming) | ATP + L-Threonine + tRNA(Thr) -> PPi + AMP + L-Threonyl-tRNA(Thr) | cytosol | 6.1.1.3 | - | -
rxn06448: L-Tryptophan -tRNA(Trp) ligase (AMP-forming) | ATP + L-Tryptophan + H+ + tRNA(Trp) -> PPi + AMP + L-Tryptophanyl-tRNA(Trp) | cytosol | 6.1.1.2 | - | -
rxn06449: L-Valine:tRNAVal ligase (AMP-forming) | ATP + H+ + L-Valine + tRNA(Val) -> PPi + AMP + L-Valyl-tRNA(Val) | cytosol | 6.1.1.9 | - | -
rxn06936: L-Aspartate:tRNA(Asp) ligase (AMP-forming) | ATP + L-Aspartate + H+ + tRNA(Asp) -> PPi + AMP + L-Aspartyl-tRNA(Asp) | cytosol | 6.1.1.12, 6.1.1.23 | - | -